Chorismate biosynthesis in Pleomorphomonas diazotrophica

Class: Metabolic intermediate biosynthesis. Proteins placed by automatic annotation (unreviewed entries).

Sub-pathway: chorismate from D-erythrose 4-phosphate and phosphoenolpyruvate
Step 2 of 7: 3-dehydroquinate synthase (EC 4.2.3.4). Genes: aroB (CXZ10_16985, A0A2N3LU74)
  7-phospho-2-dehydro-3-deoxy-D-arabino-heptonate = 3-dehydroquinate + phosphate [RHEA:21968]
Step 3 of 7: 3-dehydroquinate dehydratase (EC 4.2.1.10). Genes: aroQ (CXZ10_06430, A0A1I4Q333)
  3-dehydroquinate = 3-dehydroshikimate + H2O [RHEA:21096]
Step 4 of 7: shikimate dehydrogenase (NADP(+)) (EC 1.1.1.25). Genes: aroE (CXZ10_02860, A0A1I4QY92), aroE (CXZ10_14470, A0A1I4SX64)
  shikimate + NADP(+) = 3-dehydroshikimate + NADPH + H(+) [RHEA:17737]
Step 5 of 7: shikimate kinase (EC 2.7.1.71). Genes: aroK (CXZ10_16980, A0A1I4RPG4)
  shikimate + ATP = 3-phosphoshikimate + ADP + H(+) [RHEA:13121]
Step 6 of 7: 3-phosphoshikimate 1-carboxyvinyltransferase (EC 2.5.1.19). Genes: aroA (CXZ10_13915, A0A1I4SRU6)
  3-phosphoshikimate + phosphoenolpyruvate = 5-O-(1-carboxyvinyl)-3-phosphoshikimate + phosphate [RHEA:21256]
Step 7 of 7: chorismate synthase (EC 4.2.3.5). Genes: aroC (CXZ10_12060, A0A1I4SCB3)
  5-O-(1-carboxyvinyl)-3-phosphoshikimate = chorismate + phosphate [RHEA:21020]
